L-tryptophan biosynthesis in Limnochorda pilosa

Class: Amino-acid biosynthesis. Proteins placed by automatic annotation (unreviewed entries).

Sub-pathway: L-tryptophan from chorismate
Step 2 of 5: anthranilate phosphoribosyltransferase (EC 2.4.2.18). Genes: trpD (LIP_1740, A0A0K2SKE9)
  N-(5-phospho-beta-D-ribosyl)anthranilate + diphosphate = 5-phospho-alpha-D-ribose 1-diphosphate + anthranilate [RHEA:11768]
Step 3 of 5: phosphoribosylanthranilate isomerase (EC 5.3.1.24). Genes: trpF (LIP_1742, A0A0K2SKE7)
  N-(5-phospho-beta-D-ribosyl)anthranilate = 1-(2-carboxyphenylamino)-1-deoxy-D-ribulose 5-phosphate [RHEA:21540]
Step 4 of 5: indole-3-glycerol-phosphate synthase (EC 4.1.1.48). Genes: trpC (LIP_1741, A0A0K2SKN5)
  1-(2-carboxyphenylamino)-1-deoxy-D-ribulose 5-phosphate + H(+) = (1S,2R)-1-C-(indol-3-yl)glycerol 3-phosphate + CO2 + H2O [RHEA:23476]
Step 5 of 5: tryptophan synthase (EC 4.2.1.20). Genes: trpB (LIP_0012, A0A0K2SFR3), trpA (LIP_1744, A0A0K2SKG6), trpB (LIP_1743, A0A0K2SL70)
  (1S,2R)-1-C-(indol-3-yl)glycerol 3-phosphate + L-serine = D-glyceraldehyde 3-phosphate + L-tryptophan + H2O [RHEA:10532]
